Organism: Pseudohaliea rubra DSM 19751. Proteins placed by automatic annotation (unreviewed entries).

Sub-pathway: sulfite from sulfate
Step 1 of 3: sulfate adenylyltransferase (EC 2.7.7.4). Genes: sat (HRUBRA_00061, A0A095Y023)
  sulfate + ATP + H(+) = adenosine 5'-phosphosulfate + diphosphate [RHEA:18133]
Step 2 of 3: adenylyl-sulfate kinase (EC 2.7.1.25). Genes: cysC (HRUBRA_00062, A0A095VV87)
  adenosine 5'-phosphosulfate + ATP = 3'-phosphoadenylyl sulfate + ADP + H(+) [RHEA:24152]

Pathway: hydrogen sulfide biosynthesis (sulfur metabolism) in Pseudohaliea rubra DSM 19751.
